EMBL GEMs Alteribacillus iranensis DSM 23995: Threonine and Lysine Metabolism
Organism: Alteribacillus iranensis DSM 23995
13 reactions and 16 genes.
The model file names no subsystems; reactions are grouped by the subsystem or pathway that their identifiers have in BiGG, VMH, KEGG or MetaCyc, so a group may be only a fragment of its pathway.

- L-Aspartate + ATP ⇌ 4-Phospho-L-aspartate + ADP in the cytosol. Aspartate kinase (EC 2.7.2.4), encoded by WP_091657138.1 or WP_091657926.1.
- L-Aspartate 4-semialdehyde + NADP+ + Phosphate ⇌ 4-Phospho-L-aspartate + H+ + NADPH in the cytosol. Aspartate-semialdehyde dehydrogenase (EC 1.2.1.11), encoded by WP_091657141.1.
- L-Homoserine + NADP+ ⇌ L-Aspartate 4-semialdehyde + H+ + NADPH in the cytosol. Homoserine dehydrogenase (NADPH) (EC 1.1.1.3), encoded by WP_091662919.1.
- L-Aspartate 4-semialdehyde + Pyruvate → 2,3-Dihydrodipicolinate + H+ + 2 H2O in the cytosol. Dihydrodipicolinate synthase, encoded by WP_091656827.1 or WP_091661510.1.
- 2,3-Dihydrodipicolinate + H+ + NADPH → NADP+ + 2,3,4,5-Tetrahydrodipicolinate in the cytosol. Dihydrodipicolinate reductase (NADPH) (EC 1.3.1.26), encoded by WP_091656664.1.
- H2O + Succinyl-CoA + 2,3,4,5-Tetrahydrodipicolinate → CoA + N-Succinyl-2-L-amino-6-oxoheptanedioate in the cytosol. Tetrahydrodipicolinate succinylase (EC 2.3.1.117), no gene assigned.
- 2-Oxoglutarate + N-Succinyl-LL-2,6-diaminoheptanedioate ⇌ L-Glutamate + N-Succinyl-2-L-amino-6-oxoheptanedioate in the cytosol. Succinyldiaminopimelate transaminase (EC 2.6.1.17), encoded by WP_091661665.1.
- ATP + L-Homoserine → ADP + H+ + O-Phospho-L-homoserine in the cytosol. Homoserine kinase (EC 2.7.1.39), encoded by WP_091662924.1.
- H2O + O-Phospho-L-homoserine → Phosphate + L-Threonine in the cytosol. Threonine synthase (EC 4.2.3.1), encoded by WP_091662922.1.
- H2O + N-Succinyl-LL-2,6-diaminoheptanedioate → LL-2,6-Diaminoheptanedioate + Succinate in the cytosol. Succinyl-diaminopimelate desuccinylase (EC 3.5.1.18), encoded by WP_091658828.1 or WP_091661742.1.
- LL-2,6-Diaminoheptanedioate ⇌ Meso-2,6-Diaminoheptanedioate in the cytosol. Diaminopimelate epimerase (EC 5.1.1.7), encoded by WP_091661663.1.
- Meso-2,6-Diaminoheptanedioate + H+ → CO2 + L-Lysine in the cytosol. Diaminopimelate decarboxylase (EC 4.1.1.20), encoded by WP_091656447.1.
- H+ + L-Lysine → 1,5-Diaminopentane + CO2 in the cytosol. Lysine decarboxylase (EC 4.1.1.18), encoded by WP_091659783.1 or WP_091663973.1.